Organism: Spinacia oleracea
Source: PlantRegMap
Method: promoter scan with the factor's binding motif, no further support

Genes with the motif in their promoter (696):
Sp_000450_nfcp, Sp_000500_gprt, Sp_000681z25, Sp_000820_ceyd, Sp_001040_fnmz, Sp_001170_djxs, Sp_001261z42, Sp_001950_idwu, Sp_002480_fihh, Sp_002540_pmhp, Sp_003330_xiwf, Sp_003340_kszs, Sp_003380_fifa, Sp_003510_tzcy, Sp_004160_aggf, Sp_004220_jsph, Sp_004530_qawf, Sp_004721z162, Sp_005121z170, Sp_005281z175, Sp_005341z271, Sp_005341z272, Sp_005380_smnq, Sp_005760_gptu, Sp_006030_fgug,
Sp_006410_fdgn, Sp_006561z407, Sp_007210_sudc, Sp_007470_pgfu, Sp_008070_xmrj, Sp_008110_ortz, Sp_008240_esex, Sp_008260_irzk, Sp_008460_knsc, Sp_008620_fmii, Sp_008650_xoct, Sp_008830_hduh, Sp_009000_drpn, Sp_009800_gtoh, Sp_009911z515, Sp_009920_pcjr, Sp_010250_tjwk, Sp_010640_mxcx, Sp_010680_dwhm, Sp_010921z568, Sp_011710_wkjp, Sp_011981z603, Sp_012501z628, Sp_012970_oxdk, Sp_013090_pcrp,
Sp_013401z658, Sp_013460_sdha, Sp_014000_tkjs, Sp_014090_tids, Sp_014241z685, Sp_014260_fahd, Sp_014710_uwdh, Sp_014770_ntdm, Sp_014780_szhk, Sp_014970_hwch, Sp_014990_uemc, Sp_015220_yydi, Sp_015360_azij, Sp_015420_roow, Sp_015560_fpqu, Sp_015690_jxyp, Sp_015730_nemi, Sp_015740_dmuk, Sp_016150_mcsj, Sp_016690_jhsr, Sp_016700_rygs, Sp_017020_ehzk, Sp_017610_zgpa, Sp_017660_nhyp, Sp_017690_hdmm,
Sp_017840_afxf, Sp_017860_xwwm, Sp_017880_swyz, Sp_018090_ktzz, Sp_018200_satp, Sp_018271z797, Sp_018350_jswu, Sp_018750_iakx, Sp_018820_eeqn, Sp_019020_scer, Sp_019370_kgax, Sp_019381z830, Sp_019640_tmuo, Sp_019890_gtps, Sp_019950_opzf, Sp_020430_esee, Sp_020600_stmi, Sp_020710_toxx, Sp_020820_yeau, Sp_021000_pkgf, Sp_021670_oaqy, Sp_021680_hcjj, Sp_022031z888, Sp_022440_zrns, Sp_022911z902,
Sp_023060_kwxi, Sp_023480_fhtu, Sp_023530_hskf, Sp_023870_udqa, Sp_024000_qrnf, Sp_024420_uxan, Sp_024470_uhzq, Sp_024550_teui, Sp_025320_jyap, Sp_026020_gcng, Sp_026620_xosu, Sp_026880_fuuj, Sp_027090_sfhu, Sp_027100_muma, Sp_027260_zmei, Sp_027470_hhyw, Sp_027840_qkng, Sp_028130_srds, Sp_029450_yqoz, Sp_030180_orqc, Sp_030331z1125, Sp_031380_puye, Sp_032270_adxp, Sp_032620_toee, Sp_032780_cscf,
Sp_032880_gxac, Sp_032940_odwm, Sp_033671z1214, Sp_033680_jrqw, Sp_033711z1217, Sp_034100_jnor, Sp_034250_zwaz, Sp_034871z1345, Sp_035061z1347, Sp_035370_ciuf, Sp_035540_nwzd, Sp_036080_pzru, Sp_036280_ioua, Sp_036290_szor, Sp_036300_krfp, Sp_036430_eqcq, Sp_036720_iswt, Sp_036760_dzka, Sp_036911z1418, Sp_037310_jysd, Sp_038030_sfja, Sp_039120_ynco, Sp_039240_ajma, Sp_041670_zdzq, Sp_041940_omxr,
Sp_042181z1595, Sp_042240_cgjw, Sp_042810_dwup, Sp_042850_puks, Sp_042860_taxt, Sp_042990_kfkn, Sp_043021z1636, Sp_043380_wift, Sp_043460_ship, Sp_043480_cmxi, Sp_043581z1655, Sp_044050_kpgw, Sp_044320_gkjn, Sp_044460_hmsz, Sp_045210_tndy, Sp_045900_cphd, Sp_045920_ttsr, Sp_045960_pwix, Sp_046310_cptr, Sp_047510_xxss, Sp_047721z1763, Sp_047780_fsad, Sp_047850_spef, Sp_048430_xdxe, Sp_048520_hziq,
Sp_048610_cqij, Sp_048720_kaoa, Sp_048780_kunr, Sp_049100_djeq, Sp_049310_oomt, Sp_050320_roth, Sp_050610_tkps, Sp_051910_ypoz, Sp_053030_mqzt, Sp_053080_yuch, Sp_053390_ritr, Sp_053600_qymr, Sp_053720_eyns, Sp_053810_qqrc, Sp_054530_kfmj, Sp_055050_unhp, Sp_057080_zuji, Sp_057530_kpxh, Sp_058310_drrk, Sp_058601z2120, Sp_059350_tcfh, Sp_059360_pwqx, Sp_059601z2146, Sp_059620_guif, Sp_059850_opye,
Sp_060380_arsd, Sp_060550_ipgo, Sp_060680_phqp, Sp_060940_dnfe, Sp_061720_qrku, Sp_061871z2205, Sp_061930_gcjw, Sp_062300_yyqs, Sp_062990_kkia, Sp_063290_hkfr, Sp_063450_zcxn, Sp_064640_ysnr, Sp_064650_ufdn, Sp_065050_irzc, Sp_065060_eetc, Sp_065640_xypg, Sp_065680_fexr, Sp_066740_srto, Sp_066770_wrmp, Sp_067460_wsoe, Sp_067620_erff, Sp_067930_idjg, Sp_068190_aoiq, Sp_068740_kuop, Sp_069010_gzam,
Sp_069261z2418, Sp_069371z2421, Sp_069450_gcjf, Sp_069710_yptu, Sp_070710_afuq, Sp_070860_znjm, Sp_071290_ocfk, Sp_071901z2507, Sp_072190_yncz, Sp_072230_dtom, Sp_072370_nerh, Sp_072870_funr, Sp_072980_nnhy, Sp_073040_yycz, Sp_073200_maye, Sp_073410_ppgy, Sp_074000_sfue, Sp_074260_jtpn, Sp_074430_fcwp, Sp_074460_ynai, Sp_074930_fgiw, Sp_076740_jnwi, Sp_077220_afrk, Sp_077500_jzet, Sp_077680_cuhd,
Sp_078711z2725, Sp_078930_dixg, Sp_079030_hcqj, Sp_079270_oipz, Sp_079570_jjtp, Sp_079600_wkxz, Sp_079901z2780, Sp_080070_wxhw, Sp_080290_oagu, Sp_080380_rkew, Sp_080601z2804, Sp_080680_pead, Sp_080890_wnwg, Sp_080900_wmxk, Sp_081580_mzuo, Sp_082110_zxgk, Sp_082191z2901, Sp_082430_tpdz, Sp_082600_rwun, Sp_083390_ziun, Sp_083460_ezms, Sp_084640_hzgx, Sp_085180_zjok, Sp_085290_krmr, Sp_085690_yqci,
Sp_086110_nusy, Sp_086230_qnfc, Sp_086350_wggi, Sp_086560_hutm, Sp_086651z3072, Sp_086670_trkk, Sp_086950_crdx, Sp_087210_kjps, Sp_087960_dzny, Sp_088080_swuu, Sp_088310_gszq, Sp_090120_csaw, Sp_090520_wziz, Sp_090891z3209, Sp_090951z3212, Sp_091540_mmpw, Sp_091550_jjei, Sp_091680_umyg, Sp_091720_rxpt, Sp_091790_snkn, Sp_091970_kxio, Sp_092140_tyje, Sp_092280_hnje, Sp_092290_zjhg, Sp_092830_coez,
Sp_092930_ceqq, Sp_093060_xugf, Sp_093180_zmrj, Sp_093971z3363, Sp_094330_jqks, Sp_095610_fqnu, Sp_095821z3427, Sp_096100_aapr, Sp_096411z3446, Sp_096660_zcri, Sp_096840_iwtg, Sp_096890_opdh, Sp_096961z3475, Sp_097680_pkun, Sp_097740_dyqn, Sp_098041z3523, Sp_098140_cyam, Sp_098390_amwk, Sp_098600_aqjw, Sp_098950_qrii, Sp_099090_wcrm, Sp_099190_kdyt, Sp_099950_siqy, Sp_100280_myfx, Sp_100901z3654,
Sp_101280_ehhd, Sp_101791z3688, Sp_101900_zdzx, Sp_102170_fmpm, Sp_102980_epcp, Sp_103301z3744, Sp_104060_pzio, Sp_104140_cuce, Sp_104470_ywiu, Sp_104600_zfuw, Sp_105220_cucn, Sp_105350_ujxr, Sp_105580_ngso, Sp_105730_ipcc, Sp_105740_zfut, Sp_105750_kssw, Sp_106150_asok, Sp_106560_tkfx, Sp_106681z3863, Sp_106770_uptg, Sp_107261z3937, Sp_107750_fmyx, Sp_107770_fius, Sp_107880_xnoc, Sp_108240_ykwj,
Sp_108571z4026, Sp_108670_uuee, Sp_109160_yxhe, Sp_109500_rfdz, Sp_109570_rfyn, Sp_109740_ghki, Sp_110040_agzy, Sp_110061z4094, Sp_110320_uimq, Sp_111130_haut, Sp_111321z4187, Sp_111921z4225, Sp_112740_mgnw, Sp_113030_tjry, Sp_113120_nzaw, Sp_113520_iqka, Sp_113550_yuhr, Sp_113970_pueh, Sp_114050_ukhu, Sp_114201z4330, Sp_114751z4363, Sp_114900_qrjp, Sp_114920_omtz, Sp_115830_zrdi, Sp_116050_txdg,
Sp_116700_jxrs, Sp_116810_wrcx, Sp_117600_uffo, Sp_117601z4468, Sp_117650_ryyr, Sp_118060_xicc, Sp_118530_fefy, Sp_119080_djcr, Sp_119690_rgcx, Sp_119740_giyx, Sp_119840_cncy, Sp_120650_zjxr, Sp_121060_xrpz, Sp_121070_qtrw, Sp_121210_pawz, Sp_121320_yjcz, Sp_121611z4612, Sp_121900_caha, Sp_121990_nsuh, Sp_122251z4639, Sp_122270_jskn, Sp_123050_kqiy, Sp_123530_fjgn, Sp_123590_oogj, Sp_123940_yatr,
Sp_124240_exsm, Sp_124600_suxx, Sp_126390_geoo, Sp_126421z4797, Sp_126461z4801, Sp_126560_sidu, Sp_126770_qxxj, Sp_126980_yqyc, Sp_127311z4837, Sp_127390_ukou, Sp_127400_ohom, Sp_127640_nojn, Sp_127680_dkhu, Sp_128230_cjzc, Sp_128580_ffck, Sp_128590_cxjx, Sp_128630_mwiw, Sp_129030_mmca, Sp_129440_pdgq, Sp_129451z4929, Sp_129970_tnft, Sp_130580_hhst, Sp_131100_gwmt, Sp_131140_gpfq, Sp_131410_mcjm,
Sp_132110_mjuq, Sp_132160_psrc, Sp_132190_fhmy, Sp_132940_aaca, Sp_132970_erkt, Sp_133741z5106, Sp_134860_oztc, Sp_134930_jmwq, Sp_135050_krue, Sp_135270_rdyn, Sp_135330_iroe, Sp_136200_jmno, Sp_136910_mzgg, Sp_137121z5238, Sp_137370_xjaa, Sp_137731z5266, Sp_138171z5276, Sp_138351z5284, Sp_138780_caur, Sp_138810_ddcx, Sp_139080_gwju, Sp_139091z5319, Sp_139930_anxo, Sp_140571z5412, Sp_141211z5443,
Sp_141300_rhdd, Sp_141960_fgom, Sp_142190_roze, Sp_142500_hdnt, Sp_142990_adhp, Sp_143250_cxxd, Sp_143660_dowf, Sp_143780_pjqp, Sp_144140_rucw, Sp_144190_omyp, Sp_144410_yiru, Sp_144450_kkce, Sp_144840_adpq, Sp_145480_mmjx, Sp_145580_ceos, Sp_145691z5652, Sp_145710_xnyh, Sp_146001z5671, Sp_146680_wikc, Sp_147580_wrxr, Sp_147880_qyhp, Sp_147930_skaf, Sp_148090_aknk, Sp_148690_xaog, Sp_148780_cmse,
Sp_149360_qnxu, Sp_149431z5869, Sp_149510_hmng, Sp_149650_exur, Sp_149961z5894, Sp_150060_aarq, Sp_150190_wzqh, Sp_150480_sirr, Sp_150720_fytk, Sp_151080_seot, Sp_151280_edck, Sp_151770_yzaf, Sp_152490_fxng, Sp_152710_szem, Sp_152770_cpku, Sp_152840_xuzy, Sp_153460_wade, Sp_153830_rdqx, Sp_154000_fdzw, Sp_154231z6102, Sp_154251z6109, Sp_154410_jjwj, Sp_154741z6120, Sp_154750_xahi, Sp_155140_xpwe,
Sp_155150_neis, Sp_155660_txed, Sp_156510_gjyn, Sp_156620_nxxs, Sp_156750_jdor, Sp_156810_crxn, Sp_157230_ymcj, Sp_157260_jhum, Sp_158260_wkku, Sp_159560_jkqr, Sp_159880_aaqf, Sp_159921z6567, Sp_160141z6579, Sp_160591z6611, Sp_160850_pfpg, Sp_161601z6658, Sp_162510_guxs, Sp_162580_egxy, Sp_162620_yeyg, Sp_162650_drdi, Sp_162720_thmz, Sp_163621z6764, Sp_164290_ioqd, Sp_164291z6899, Sp_164891z7136,
Sp_165270_siox, Sp_165511z7167, Sp_166190_ogsf, Sp_167271z7333, Sp_167430_cerj, Sp_168020_eyjs, Sp_168331z7389, Sp_171510_emye, Sp_171570_jiae, Sp_171610_umpa, Sp_171680_cguw, Sp_171981z7685, Sp_172880_dewq, Sp_172900_ywny, Sp_173021z7757, Sp_174590_dcro, Sp_175011z7943, Sp_175201z7956, Sp_176320_kfpu, Sp_176390_tmhd, Sp_176440_onxp, Sp_177490_jaok, Sp_178140_pqxa, Sp_178731z8163, Sp_178871z8171,
Sp_179140_mazq, Sp_179940_stoj, Sp_180020_fkus, Sp_180560_xwen, Sp_180870_scuf, Sp_181120_ansr, Sp_181610_txks, Sp_181760_ganr, Sp_181921z8476, Sp_181981z8492, Sp_182010_gfjh, Sp_182320_mpms, Sp_182750_hxik, Sp_182821z8552, Sp_182861z8554, Sp_183041z8567, Sp_183420_sduu, Sp_183470_ejrq, Sp_183920_waoc, Sp_184001z8772, Sp_184680_gedr, Sp_184720_dcjn, Sp_185030_irxh, Sp_185041z8949, Sp_185270_ezru,
Sp_185990_udcx, Sp_186271z9036, Sp_186371z9054, Sp_186480_ipmh, Sp_187080_ueem, Sp_187820_snmf, Sp_188300_ypmy, Sp_188770_twsp, Sp_189210_jeqc, Sp_189240_hyqs, Sp_189731z9489, Sp_189731z9490, Sp_189850_peju, Sp_190230_hppc, Sp_191400_ucym, Sp_191500_xeqg, Sp_192140_cspe, Sp_192271z9787, Sp_192491z9907, Sp_192790_huqf, Sp_193000_ykoj, Sp_193690_knkr, Sp_193911z10043, Sp_195301z10195, Sp_196560_wdyc,
Sp_197120_dcyu, Sp_197240_yaet, Sp_197660_eucd, Sp_198090_gnmo, Sp_198370_fqzn, Sp_198480_woas, Sp_198910_krxz, Sp_199450_udkx, Sp_199660_knqf, Sp_199920_tsdo, Sp_200370_gfoe, Sp_200390_mmmp, Sp_200470_grdy, Sp_200680_omzo, Sp_201320_zjcc, Sp_201460_gews, Sp_201951z11159, Sp_202200_xgxs, Sp_202251z11176, Sp_202921z11398, Sp_203011z11479, Sp_203100_hwyn, Sp_203161z11524, Sp_203210_fudp, Sp_203220_nxuw,
Sp_203401z11575, Sp_205110_fesc, Sp_205260_uxrn, Sp_205510_zjpy, Sp_206140_wttm, Sp_206721z12096, Sp_207060_rqef, Sp_207270_mtso, Sp_207541z12183, Sp_207611z12197, Sp_207721z12226, Sp_207981z12455, Sp_207981z12456, Sp_208051z12710, Sp_208061z12730, Sp_208071z12811, Sp_208071z12848, Sp_208171z12985, Sp_208491z14187, Sp_208550_krqp, Sp_208571z14348, Sp_208581z14435, Sp_208581z14436, Sp_208581z14450, Sp_208591z14510,
Sp_208640_rmiz, Sp_208661z14666, Sp_208671z14693, Sp_208671z14694, Sp_208731z14798, Sp_208781z14915, Sp_208781z14956, Sp_208781z15078, Sp_208781z15085, Sp_208821z15213, Sp_208821z15235, Sp_208851z15264, Sp_208851z15270, Sp_208871z15303, Sp_208920_hgue, Sp_208921z15357, Sp_208951z15449, Sp_208961z15501, Sp_209041z15635, Sp_209081z15731, Sp_209131z15815, Sp_209211z15867, Sp_209220_uwcq, Sp_209271z16108, Sp_209460_isod,
Sp_209541z16285, Sp_209661z16459, Sp_210001z16742, Sp_210021z16789, Sp_210191z16818, Sp_210401z17018, Sp_210540_natg, Sp_210680_ipxe, Sp_210800_zdar, Sp_210951z17332, Sp_211630_yyii, Sp_212030_dnsd, Sp_212040_dcah, Sp_212141z17841, Sp_212210_qfor, Sp_213020_kyzi, Sp_214310_qqea, Sp_215910_xzds, Sp_215950_rrmo, Sp_216351z18593, Sp_216880_poei

Regulon: Sp_001950_idwu targets
